Pathway: Inositol phosphate metabolism - Pseudonocardia sp. EC080619-01
KEGG pathway pecq00562
Organism: Pseudonocardia sp. EC080619-01 (Prokaryotes > Bacteria > Actinomycetota > Pseudonocardia)
Genes are placed on KEGG's reference pathway by orthology. The organism may not use every step.
Class: Metabolism > Carbohydrate metabolism

Reactions
- 1D-myo-Inositol 3-phosphate => myo-Inositol. 1D-myo-Inositol 3-phosphate + H2O <=> myo-Inositol + Orthophosphate (R01187, EC 3.1.3.25). Catalysed by myo-inositol-1(or 4)-monophosphatase: AD017_01425, AD017_16705.
- Inositol 1-phosphate => myo-Inositol. Inositol 1-phosphate + H2O <=> myo-Inositol + Orthophosphate (R01185, EC 3.1.3.25). Catalysed by myo-inositol-1(or 4)-monophosphatase: AD017_01425, AD017_16705.
- myo-Inositol <=> 2,4,6/3,5-Pentahydroxycyclohexanone. myo-Inositol + NAD+ <=> 2,4,6/3,5-Pentahydroxycyclohexanone + NADH + H+ (R01183, EC 1.1.1.18). Catalysed by myo-inositol 2-dehydrogenase / D-chiro-inositol 1-dehydrogenase: AD017_26020, AD017_26085.
- 2,4,6/3,5-Pentahydroxycyclohexanone <=> 3D-3,5/4-Trihydroxycyclohexane-1,2-dione. 2,4,6/3,5-Pentahydroxycyclohexanone <=> 3D-3,5/4-Trihydroxycyclohexane-1,2-dione + H2O (R02782, EC 4.2.1.44). Catalysed by inosose dehydratase: AD017_26015, AD017_26080.
- 3D-3,5/4-Trihydroxycyclohexane-1,2-dione => 5-Deoxy-D-glucuronate. 3D-3,5/4-Trihydroxycyclohexane-1,2-dione + H2O <=> 5-Deoxy-D-glucuronate (R08603, EC 3.7.1.22). Catalysed by 3D-(3,5/4)-trihydroxycyclohexane-1,2-dione acylhydrolase (decyclizing): AD017_25990.
- 5-Deoxy-D-glucuronate <=> 2-Deoxy-5-keto-D-gluconic acid (R08503, EC 5.3.1.30). Catalysed by 5-deoxy-glucuronate isomerase: AD017_25995.
- 2-Deoxy-5-keto-D-gluconic acid => 2-Deoxy-5-keto-D-gluconic acid 6-phosphate. 2-Deoxy-5-keto-D-gluconic acid + ATP <=> 2-Deoxy-5-keto-D-gluconic acid 6-phosphate + ADP (R05661, EC 2.7.1.92). Catalysed by 5-dehydro-2-deoxygluconokinase: AD017_26005.
- 3-Oxopropanoate => Acetyl-CoA. 3-Oxopropanoate + CoA + NAD+ <=> Acetyl-CoA + CO2 + NADH + H+ (R00705, EC 1.2.1.18, 1.2.1.27). Catalysed by malonate-semialdehyde dehydrogenase (acetylating) / methylmalonate-semialdehyde dehydrogenase: AD017_25985.
- 3-Oxopropanoate => Acetyl-CoA. 3-Oxopropanoate + CoA + NADP+ <=> Acetyl-CoA + CO2 + NADPH + H+ (R00706, EC 1.2.1.18). Catalysed by malonate-semialdehyde dehydrogenase (acetylating) / methylmalonate-semialdehyde dehydrogenase: AD017_25985.
- Glycerone phosphate => D-Glyceraldehyde 3-phosphate. D-Glyceraldehyde 3-phosphate <=> Glycerone phosphate (R01015, EC 5.3.1.1). Catalysed by triosephosphate isomerase (TIM): AD017_24790.
- 1D-myo-Inositol 3-phosphate => 1-Phosphatidyl-1D-myo-inositol 3-phosphate. 1D-myo-Inositol 3-phosphate + CDP-diacylglycerol <=> 1-Phosphatidyl-1D-myo-inositol 3-phosphate + CMP (R13328, EC 2.7.8.-). Catalysed by phosphatidylinositol phosphate synthase: AD017_24250.
- myo-Inositol 4-phosphate => myo-Inositol. myo-Inositol 4-phosphate + H2O <=> myo-Inositol + Orthophosphate (R01186, EC 3.1.3.25). Catalysed by myo-inositol-1(or 4)-monophosphatase: AD017_01425, AD017_16705.
- D-Glucose 6-phosphate <=> 1D-myo-Inositol 3-phosphate (R07324, EC 5.5.1.4). Catalysed by myo-inositol-1-phosphate synthase: AD017_13545.
- 1D-chiro-Inositol <=> 1-Keto-D-chiro-inositol. 1D-chiro-Inositol + NAD+ <=> 1-Keto-D-chiro-inositol + NADH + H+ (R09951, EC 1.1.1.369). Catalysed by myo-inositol 2-dehydrogenase / D-chiro-inositol 1-dehydrogenase: AD017_26020, AD017_26085.
